# Amino acid metabolism > degradation > branched-chain amino acid > branched-chain alpha-keto acid dehydrogenase complex > E1 2-oxoisovalerate dehydrogenase subcomplex > subunit beta

Organism: Zoysia japonica ssp. nagirizaki
Source: MapMan bin assignment (PLAZA 5.0)

Genes assigned to this bin (1):
- Zjn_sc00051.1.g01540.1.sm.mkhc

Identifier: 4.2.7.2.1.2
Parent bin: Amino acid metabolism > degradation > branched-chain amino acid > branched-chain alpha-keto acid dehydrogenase complex > E1 2-oxoisovalerate dehydrogenase subcomplex
